Pathway: Arginine and proline metabolism - Kutzneria buriramensis
KEGG pathway kbr00330
Organism: Kutzneria buriramensis (Prokaryotes > Bacteria > Actinomycetota > Kutzneria)
The steps and any description are KEGG's general ones. This genome's genes are matched to them by orthology.
Only part of this genome's gene assignments is listed here.
Class: Metabolism > Amino acid metabolism

Polyamine biosynthesis, arginine => ornithine => putrescine (module M00134, complete in this genome)
1) L-Arginine => L-Ornithine. L-Arginine + H2O <=> L-Ornithine + Urea (R00551, EC 3.5.3.1). Catalysed by arginase: Q4V65_22920, Q4V65_33080. Alternatively: L-Arginine + 2 H2O <=> L-Ornithine + CO2 + 2 Ammonia (R13308, EC 3.5.3.27). Catalysed by arginine dihydrolase: ddaH (Q4V65_28760), ddaH (Q4V65_51050).
2) L-Ornithine => Putrescine. L-Ornithine <=> Putrescine + CO2 (R00670, EC 4.1.1.17). Catalysed by ornithine decarboxylase: Q4V65_09030.

Proline metabolism (module M00972, complete in this genome)
1) L-Ornithine <=> L-Glutamate 5-semialdehyde. L-Ornithine + 2-Oxoglutarate <=> L-Glutamate 5-semialdehyde + L-Glutamate (R00667, EC 2.6.1.13). Catalysed by ornithine--oxo-acid transaminase: rocD (Q4V65_13030).
2) L-Glutamate 5-semialdehyde <=> (S)-1-Pyrroline-5-carboxylate. L-Glutamate 5-semialdehyde <=> (S)-1-Pyrroline-5-carboxylate + H2O (R03314). Non-enzymatic.
3) (S)-1-Pyrroline-5-carboxylate <=> L-Proline. L-Proline + NAD+ <=> (S)-1-Pyrroline-5-carboxylate + NADH + H+ (R01248, EC 1.5.1.2). Catalysed by pyrroline-5-carboxylate reductase: proC (Q4V65_28280). Alternatively: L-Proline + NADP+ <=> (S)-1-Pyrroline-5-carboxylate + NADPH + H+ (R01251, EC 1.5.1.2). Catalysed by pyrroline-5-carboxylate reductase: proC.
4) L-Proline => (S)-1-Pyrroline-5-carboxylate. Reaction R01253.

Polyamine biosynthesis, arginine => agmatine => putrescine => spermidine (module M00133, partly present)
1) L-Arginine => Agmatine. Reaction R00566.
2) Agmatine => Putrescine. Agmatine + H2O <=> Putrescine + Urea (R01157, EC 3.5.3.11). Catalysed by agmatinase: speB (Q4V65_27070).
3) New starting compound: S-Adenosyl-L-methionine => S-Adenosylmethioninamine. S-Adenosyl-L-methionine + H+ <=> S-Adenosylmethioninamine + CO2 (R00178, EC 4.1.1.50). Catalysed by S-adenosylmethionine decarboxylase: speD (Q4V65_09035).
4) S-Adenosylmethioninamine + Putrescine => Spermidine. Reaction R01920.

Further reactions
* N4-Acetylaminobutanal => 4-Acetamidobutanoate. N4-Acetylaminobutanal + NAD+ + H2O <=> 4-Acetamidobutanoate + NADH + H+ (R05050, EC 1.2.1.3). Catalysed by aldehyde dehydrogenase (NAD+): Q4V65_48155.
* L-Glutamate => L-Glutamyl 5-phosphate. ATP + L-Glutamate <=> ADP + L-Glutamyl 5-phosphate (R00239, EC 2.7.2.11). Catalysed by glutamate 5-kinase: proB (Q4V65_16100).
* L-Glutamate 5-semialdehyde => L-Glutamate. L-Glutamate 5-semialdehyde + NADP+ + H2O <=> L-Glutamate + NADPH + H+ (R13148, EC 1.2.1.88). Catalysed by 1-pyrroline-5-carboxylate dehydrogenase: pruA (Q4V65_07910), pruA (Q4V65_30820).
* 4-Aminobutyraldehyde => 4-Aminobutanoate. 4-Aminobutyraldehyde + NADP+ + H2O <=> 4-Aminobutanoate + NADPH + H+ (R01986, EC 1.2.1.3). Catalysed by aldehyde dehydrogenase (NAD+): Q4V65_48155.
* 4-Aminobutyraldehyde => 4-Aminobutanoate. 4-Aminobutyraldehyde + NAD+ + H2O <=> 4-Aminobutanoate + NADH + H+ (R02549, EC 1.2.1.3). Catalysed by aldehyde dehydrogenase (NAD+): Q4V65_48155.
* L-Glutamate 5-semialdehyde => L-Glutamate. L-Glutamate 5-semialdehyde + NAD+ + H2O <=> L-Glutamate + NADH + H+ (R00245, EC 1.2.1.88). Catalysed by 1-pyrroline-5-carboxylate dehydrogenase: pruA.
* (S)-1-Pyrroline-5-carboxylate => L-Glutamate. (S)-1-Pyrroline-5-carboxylate + NAD+ + 2 H2O <=> L-Glutamate + NADH + H+ (R00707, EC 1.2.1.88). Catalysed by 1-pyrroline-5-carboxylate dehydrogenase: pruA.
* L-1-Pyrroline-3-hydroxy-5-carboxylate => Hydroxyproline. Hydroxyproline + NAD+ <=> L-1-Pyrroline-3-hydroxy-5-carboxylate + NADH + H+ (R03291, EC 1.5.1.2). Catalysed by pyrroline-5-carboxylate reductase: proC.
* L-1-Pyrroline-3-hydroxy-5-carboxylate => Hydroxyproline. Hydroxyproline + NADP+ <=> L-1-Pyrroline-3-hydroxy-5-carboxylate + NADPH + H+ (R03293, EC 1.5.1.2). Catalysed by pyrroline-5-carboxylate reductase: proC.
* L-4-Hydroxyglutamate semialdehyde => L-erythro-4-Hydroxyglutamate. L-erythro-4-Hydroxyglutamate + NADH + H+ <=> L-4-Hydroxyglutamate semialdehyde + NAD+ + H2O (R05051, EC 1.2.1.88). Catalysed by 1-pyrroline-5-carboxylate dehydrogenase: pruA.
* L-1-Pyrroline-3-hydroxy-5-carboxylate => L-erythro-4-Hydroxyglutamate. L-1-Pyrroline-3-hydroxy-5-carboxylate + NAD+ + 2 H2O <=> L-erythro-4-Hydroxyglutamate + NADH + H+ (R04444, EC 1.2.1.88). Catalysed by 1-pyrroline-5-carboxylate dehydrogenase: pruA.
* L-1-Pyrroline-3-hydroxy-5-carboxylate => L-erythro-4-Hydroxyglutamate. L-1-Pyrroline-3-hydroxy-5-carboxylate + NADP+ + 2 H2O <=> L-erythro-4-Hydroxyglutamate + NADPH + H+ (R04445, EC 1.2.1.88). Catalysed by 1-pyrroline-5-carboxylate dehydrogenase: pruA.

Other genes on the map
* speB (Q4V65_09555): guanidinobutyrase / D-arginase [K25365; EC 3.5.3.7, 3.5.3.10]

Modules complete in this genome
* Polyamine biosynthesis, arginine => ornithine => putrescine (M00134)
* Proline biosynthesis, glutamate => proline (M00015)
* Proline metabolism (M00972)
